# Pyrimidine metabolism - Phascolarctos cinereus (koala)
KEGG pathway pcw00240
Organism: Phascolarctos cinereus (koala) (Eukaryotes > Animals > Mammals > other Metatheria)
Genes are placed on KEGG's reference pathway by orthology. The organism may not use every step.
Class: Metabolism > Nucleotide metabolism

## Pyrimidine degradation, uracil => beta-alanine, thymine => 3-aminoisobutanoate (module M00046, complete in this genome)
1. Uracil <=> 5,6-Dihydrouracil. 5,6-Dihydrouracil + NADP+ <=> Uracil + NADPH + H+ (R00978, EC 1.3.1.2). Catalysed by dihydropyrimidine dehydrogenase (NADP+): DPYD (110217286).
2. 5,6-Dihydrouracil <=> 3-Ureidopropionate. 5,6-Dihydrouracil + H2O <=> 3-Ureidopropionate (R02269, EC 3.5.2.2). Catalysed by dihydropyrimidinase: DPYS (110196656).
3. 3-Ureidopropionate => beta-Alanine. 3-Ureidopropionate + H2O <=> beta-Alanine + CO2 + Ammonia (R00905, EC 3.5.1.6). Catalysed by beta-ureidopropionase: UPB1 (110201762).
4. New starting compound: Thymine <=> (R)-5,6-Dihydrothymine. (R)-5,6-Dihydrothymine + NADP+ <=> Thymine + NADPH + H+ (R01415, EC 1.3.1.2). Catalysed by dihydropyrimidine dehydrogenase (NADP+): DPYD.
5. (R)-5,6-Dihydrothymine <=> (R)-3-Ureidoisobutyrate. (R)-5,6-Dihydrothymine + H2O <=> (R)-3-Ureidoisobutyrate (R03055, EC 3.5.2.2). Catalysed by dihydropyrimidinase: DPYS.
6. (R)-3-Ureidoisobutyrate => (R)-3-Amino-2-methylpropanoate. (R)-3-Ureidoisobutyrate + H2O <=> (R)-3-Amino-2-methylpropanoate + CO2 + Ammonia (R04666, EC 3.5.1.6). Catalysed by beta-ureidopropionase: UPB1.

## Pyrimidine deoxyribonucleotide biosynthesis, UDP => dTTP (module M00938, complete in this genome)
1. UDP => dUDP. dUDP + Thioredoxin disulfide + H2O <=> Thioredoxin + UDP (R02018, EC 1.17.4.1). Catalysed by ribonucleoside-diphosphate reductase subunit M1: RRM1 (110195189); ribonucleoside-diphosphate reductase subunit M2: RRM2B (110196375), RRM2 (110212710).
2. dUDP <=> dUTP. ATP + dUDP <=> ADP + dUTP (R02331, EC 2.7.4.6). Catalysed by nucleoside-diphosphate kinase: NME4 (110221888), NME3 (110221903), NME7 (110199763), NME2 (110198426), 110198427, NME6 (110201615); adenylate/nucleoside-diphosphate kinase: AK9 (110222885).
3. dUTP => dUMP. dUTP + H2O <=> dUMP + Diphosphate (R02100, EC 3.6.1.23). Catalysed by dUTP diphosphatase: DUT (110201088).
4. dUMP => dTMP. dUMP + 5,10-Methylenetetrahydrofolate <=> Dihydrofolate + dTMP (R02101, EC 2.1.1.45). Catalysed by thymidylate synthase: 110210612, TYMS (110197063).
5. dTMP => dTDP. ATP + dTMP <=> ADP + dTDP (R02094, EC 2.7.4.9). Catalysed by dTMP kinase: DTYMK (110210174).
6. dTDP <=> dTTP. ATP + dTDP <=> ADP + dTTP (R02093, EC 2.7.4.6). Catalysed by nucleoside-diphosphate kinase: NME4, NME3, NME7, NME2, 110198427, NME6; adenylate/nucleoside-diphosphate kinase: AK9.

## Pyrimidine ribonucleotide biosynthesis, UMP => UDP/UTP,CDP/CTP (module M00052, complete in this genome)
1. UMP <=> UDP. ATP + UMP <=> ADP + UDP (R00158, EC 2.7.4.14). Catalysed by UMP-CMP kinase: CMPK1 (110209320); UMP-CMP kinase 2, mitochondrial: CMPK2 (110212690).
2. UDP <=> UTP. ATP + UDP <=> ADP + UTP (R00156, EC 2.7.4.6). Catalysed by nucleoside-diphosphate kinase: NME4, NME3, NME7, NME2, 110198427, NME6; adenylate/nucleoside-diphosphate kinase: AK9.
3. UTP => CTP. ATP + UTP + Ammonia <=> ADP + Orthophosphate + CTP (R00571, EC 6.3.4.2). Catalysed by CTP synthase: CTPS2 (110222476), CTPS1 (110206231). Alternatively: ATP + UTP + L-Glutamine + H2O <=> ADP + Orthophosphate + CTP + L-Glutamate (R00573, EC 6.3.4.2). Catalysed by CTP synthase: CTPS2, CTPS1.
4. CTP <=> CDP. ATP + CDP <=> ADP + CTP (R00570, EC 2.7.4.6). Catalysed by nucleoside-diphosphate kinase: NME4, NME3, NME7, NME2, 110198427, NME6; adenylate/nucleoside-diphosphate kinase: AK9.

## Deoxyribonucleotide biosynthesis, ADP/GDP/CDP/UDP => dATP/dGTP/dCTP/dUTP (module M00053, complete in this genome)
1. ADP => dADP. dADP + Thioredoxin disulfide + H2O <=> Thioredoxin + ADP (R02017, EC 1.17.4.1). Catalysed by ribonucleoside-diphosphate reductase subunit M1: RRM1; ribonucleoside-diphosphate reductase subunit M2: RRM2B, RRM2.
2. dADP => dATP. ATP + dADP <=> ADP + dATP (R01137, EC 2.7.4.6). Catalysed by nucleoside-diphosphate kinase: NME4, NME3, NME7, NME2, 110198427, NME6; adenylate/nucleoside-diphosphate kinase: AK9.
3. New starting compound: GDP => dGDP. dGDP + Thioredoxin disulfide + H2O <=> GDP + Thioredoxin (R02019, EC 1.17.4.1). Catalysed by ribonucleoside-diphosphate reductase subunit M1: RRM1; ribonucleoside-diphosphate reductase subunit M2: RRM2B, RRM2.
4. dGDP => dGTP. ATP + dGDP <=> ADP + dGTP (R01857, EC 2.7.4.6). Catalysed by nucleoside-diphosphate kinase: NME4, NME3, NME7, NME2, 110198427, NME6; adenylate/nucleoside-diphosphate kinase: AK9.
5. New starting compound: CDP => dCDP. dCDP + Thioredoxin disulfide + H2O <=> Thioredoxin + CDP (R02024, EC 1.17.4.1). Catalysed by ribonucleoside-diphosphate reductase subunit M1: RRM1; ribonucleoside-diphosphate reductase subunit M2: RRM2B, RRM2.
6. dCDP <=> dCTP. ATP + dCDP <=> ADP + dCTP (R02326, EC 2.7.4.6). Catalysed by nucleoside-diphosphate kinase: NME4, NME3, NME7, NME2, 110198427, NME6; adenylate/nucleoside-diphosphate kinase: AK9.
7. New starting compound: UDP => dUDP. Reaction R02018 (RRM1, RRM2B, RRM2), as in step 1 of module M00938.
8. dUDP <=> dUTP. Reaction R02331 (NME4, NME3, NME7, NME2, 110198427, NME6, AK9), as in step 2 of module M00938.

## De novo pyrimidine biosynthesis, glutamine (+ PRPP) => UMP (module M00051, partly present)
1. L-Glutamine => Carbamoyl phosphate. 2 ATP + L-Glutamine + HCO3- + H2O <=> 2 ADP + Orthophosphate + L-Glutamate + Carbamoyl phosphate (R00575, EC 6.3.5.5). Catalysed by carbamoyl-phosphate synthase / aspartate carbamoyltransferase / dihydroorotase: CAD (110206480).
2. Carbamoyl phosphate => N-Carbamoyl-L-aspartate. Carbamoyl phosphate + L-Aspartate <=> Orthophosphate + N-Carbamoyl-L-aspartate (R01397, EC 2.1.3.2). Catalysed by carbamoyl-phosphate synthase / aspartate carbamoyltransferase / dihydroorotase: CAD.
3. N-Carbamoyl-L-aspartate <=> (S)-Dihydroorotate. (S)-Dihydroorotate + H2O <=> N-Carbamoyl-L-aspartate (R01993, EC 3.5.2.3). Catalysed by carbamoyl-phosphate synthase / aspartate carbamoyltransferase / dihydroorotase: CAD.
4. (S)-Dihydroorotate <=> Orotate. (S)-Dihydroorotate + Quinone <=> Orotate + Hydroquinone (R01868, EC 1.3.5.2). Catalysed by dihydroorotate dehydrogenase: DHODH (110192518).
5. Orotate + 5-Phospho-alpha-D-ribose 1-diphosphate <=> Orotidine 5'-phosphate. Orotidine 5'-phosphate + Diphosphate <=> Orotate + 5-Phospho-alpha-D-ribose 1-diphosphate (R01870, EC 2.4.2.10). Catalysed by uridine monophosphate synthetase: UMPS (110208136).
6. Orotidine 5'-phosphate => UMP. Orotidine 5'-phosphate <=> UMP + CO2 (R00965, EC 4.1.1.23). Catalysed by uridine monophosphate synthetase: UMPS.

## Further reactions
UMP => Uridine. UMP + H2O <=> Uridine + Orthophosphate (R00963, EC 3.1.3.5). Catalysed by 5'-nucleotidase: NT5C1B (110194859), NT5C1A (110206313), NT5C (110219383), NT5M (110194810), LOC110197162 (110197162), LOC110222359 (110222359), NT5C2 (110195036), NT5DC4 (110192529); 5'-nucleotidase: NT5E (110200896).
Uridine => UMP. ATP + Uridine <=> ADP + UMP (R00964, EC 2.7.1.48). Catalysed by uridine kinase: UCK1 (110198911), UCK2 (110202727), UCKL1 (110205229).
Uridine => UMP. UTP + Uridine <=> UDP + UMP (R00967). Catalysed by uridine kinase: UCK1, UCK2, UCKL1.
Uridine => UMP. GTP + Uridine <=> GDP + UMP (R00968, EC 2.7.1.48). Catalysed by uridine kinase: UCK1, UCK2, UCKL1.
Uridine => UMP. ITP + Uridine <=> IDP + UMP (R00970). Catalysed by uridine kinase: UCK1, UCK2, UCKL1.
Uridine <=> Uracil. Uridine + Orthophosphate <=> Uracil + alpha-D-Ribose 1-phosphate (R01876, EC 2.4.2.3). Catalysed by uridine phosphorylase: UPP1 (110201895), UPP2 (110220768).
Uridine => UMP. dGTP + Uridine <=> dGDP + UMP (R01880). Catalysed by uridine kinase: UCK1, UCK2, UCKL1.
Uridine => UMP. dTTP + Uridine <=> dTDP + UMP (R02097). Catalysed by uridine kinase: UCK1, UCK2, UCKL1.
Uridine => UMP. dCTP + Uridine <=> dCDP + UMP (R02327). Catalysed by uridine kinase: UCK1, UCK2, UCKL1.
Uridine => UMP. dUTP + Uridine <=> dUDP + UMP (R02332). Catalysed by uridine kinase: UCK1, UCK2, UCKL1.
UDP => UMP. UDP + H2O <=> UMP + Orthophosphate (R00155, EC 3.6.1.5, 3.6.1.6). Catalysed by apyrase: 110205253, ENTPD8 (110205289), ENTPD1 (110215401), ENTPD3 (110213157); ectonucleoside triphosphate diphosphohydrolase 5/6: ENTPD5 (110208339), ENTPD6 (110209096); soluble calcium-activated nucleotidase 1: CANT1 (110193938); ectonucleoside triphosphate diphosphohydrolase 4: ENTPD4 (110218362).
dUMP => dUDP. ATP + dUMP <=> ADP + dUDP (R02098, EC 2.7.4.9). Catalysed by dTMP kinase: DTYMK.
dUMP => Deoxyuridine. dUMP + H2O <=> Deoxyuridine + Orthophosphate (R02102, EC 3.1.3.5, 3.1.3.89). Catalysed by 5'-nucleotidase: NT5C1B, NT5C1A, NT5C, NT5M, LOC110197162, LOC110222359, NT5C2, NT5DC4; 5'-deoxynucleotidase: HDDC2 (110208838); 5'-nucleotidase: NT5E.
Deoxyuridine => dUMP. ATP + Deoxyuridine <=> ADP + dUMP (R02099, EC 2.7.1.21). Catalysed by thymidine kinase: TK2 (110210466), TK1 (110193877).
Deoxyuridine <=> Uracil. Deoxyuridine + Orthophosphate <=> Uracil + 2-Deoxy-D-ribose 1-phosphate (R02484, EC 2.4.2.3, 2.4.2.4). Catalysed by uridine phosphorylase: UPP1, UPP2; thymidine phosphorylase: TYMP (110205911).
dTMP => Thymidine. dTMP + H2O <=> Thymidine + Orthophosphate (R01569, EC 3.1.3.5, 3.1.3.89). Catalysed by 5'-nucleotidase: NT5C1B, NT5C1A, NT5C, NT5M, LOC110197162, LOC110222359, NT5C2, NT5DC4; 5'-deoxynucleotidase: HDDC2; 5'-nucleotidase: NT5E.
Thymidine => dTMP. ATP + Thymidine <=> ADP + dTMP (R01567, EC 2.7.1.21). Catalysed by thymidine kinase: TK2, TK1.
Thymidine <=> Thymine + 2-Deoxy-D-ribose 1-phosphate. Thymidine + Orthophosphate <=> Thymine + 2-Deoxy-D-ribose 1-phosphate (R01570, EC 2.4.2.4). Catalysed by thymidine phosphorylase: TYMP.
dTDP => dTMP. dTDP + H2O <=> dTMP + Orthophosphate (R02092, EC 3.6.1.5). Catalysed by apyrase: 110205253, ENTPD8, ENTPD1, ENTPD3.
dTTP => dTDP. dTTP + H2O <=> dTDP + Orthophosphate (R02095, EC 3.6.1.5). Catalysed by apyrase: 110205253, ENTPD8, ENTPD1, ENTPD3.
dTTP => dTMP. dTTP + H2O <=> dTMP + Diphosphate (R11323, EC 3.6.1.9, 3.6.1.-). Catalysed by ectonucleotide pyrophosphatase/phosphodiesterase family member 1/3: ENPP3 (110208874), ENPP1 (110208877); putative bifunctional nucleoside triphosphate pyrophosphatase / methyltransferase: ASMTL (110212824).
UTP => UDP. UTP + H2O <=> UDP + Orthophosphate (R00159, EC 3.6.1.5). Catalysed by apyrase: 110205253, ENTPD8, ENTPD1, ENTPD3.
UTP => UMP. UTP + H2O <=> UMP + Diphosphate (R00662, EC 3.6.1.9, 3.6.1.-). Catalysed by ectonucleotide pyrophosphatase/phosphodiesterase family member 1/3: ENPP3, ENPP1; putative bifunctional nucleoside triphosphate pyrophosphatase / methyltransferase: ASMTL.
CTP => CMP. CTP + H2O <=> CMP + Diphosphate (R00515, EC 3.6.1.9, 3.6.1.-). Catalysed by ectonucleotide pyrophosphatase/phosphodiesterase family member 1/3: ENPP3, ENPP1; putative bifunctional nucleoside triphosphate pyrophosphatase / methyltransferase: ASMTL.
Cytidine => CMP. ATP + Cytidine <=> ADP + CMP (R00513, EC 2.7.1.48). Catalysed by uridine kinase: UCK1, UCK2, UCKL1.
CMP => Cytidine. CMP + H2O <=> Cytidine + Orthophosphate (R00511, EC 3.1.3.5, 3.1.3.91). Catalysed by 5'-nucleotidase: NT5C1B, NT5C1A, NT5C, NT5M, LOC110197162, LOC110222359, NT5C2, NT5DC4; 5'-nucleotidase: NT5E; 7-methylguanosine nucleotidase: NT5C3B (110198379), NT5C3A (110195988).
Cytidine => CMP. UTP + Cytidine <=> UDP + CMP (R00516). Catalysed by uridine kinase: UCK1, UCK2, UCKL1.
CMP <=> CDP. ATP + CMP <=> ADP + CDP (R00512, EC 2.7.4.14). Catalysed by UMP-CMP kinase: CMPK1; UMP-CMP kinase 2, mitochondrial: CMPK2.
CDP => CMP. CDP + H2O <=> CMP + Orthophosphate (R00514, EC 3.6.1.5). Catalysed by apyrase: 110205253, ENTPD8, ENTPD1, ENTPD3.
dCTP => dCMP. dCTP + H2O <=> dCMP + Diphosphate (R01668, EC 3.6.1.12). Catalysed by dCTP diphosphatase: DCTPP1 (110223138).
dCMP => dUMP. dCMP + H2O <=> dUMP + Ammonia (R01663, EC 3.5.4.12). Catalysed by dCMP deaminase: DCTD (110222614).
dCMP => Deoxycytidine. dCMP + H2O <=> Deoxycytidine + Orthophosphate (R01664, EC 3.1.3.5, 3.1.3.89). Catalysed by 5'-nucleotidase: NT5C1B, NT5C1A, NT5C, NT5M, LOC110197162, LOC110222359, NT5C2, NT5DC4; 5'-deoxynucleotidase: HDDC2; 5'-nucleotidase: NT5E.
Deoxycytidine => dCMP. ATP + Deoxycytidine <=> ADP + dCMP (R01666, EC 2.7.1.74). Catalysed by deoxycitidine/deoxyadenosine/deoxyguanosine kinase: DCK (110209808).
dCMP <=> dCDP. ATP + dCMP <=> ADP + dCDP (R01665, EC 2.7.4.14). Catalysed by UMP-CMP kinase: CMPK1; UMP-CMP kinase 2, mitochondrial: CMPK2.
2'-Deoxy-5-hydroxymethylcytidine-5'-diphosphate => 2'-Deoxy-5-hydroxymethylcytidine-5'-triphosphate. 2'-Deoxy-5-hydroxymethylcytidine-5'-diphosphate + ATP <=> 2'-Deoxy-5-hydroxymethylcytidine-5'-triphosphate + ADP (R00139, EC 2.7.4.6). Catalysed by nucleoside-diphosphate kinase: NME4, NME3, NME7, NME2, 110198427, NME6.
Deoxycytidine => Deoxyuridine. Deoxycytidine + H2O <=> Deoxyuridine + Ammonia (R02485, EC 3.5.4.5). Catalysed by cytidine deaminase: CDA (110198722).
Cytidine => CMP. GTP + Cytidine <=> GDP + CMP (R00517, EC 2.7.1.48). Catalysed by uridine kinase: UCK1, UCK2, UCKL1.
Cytidine => CMP. dATP + Cytidine <=> dADP + CMP (R01548). Catalysed by uridine kinase: UCK1, UCK2, UCKL1.
Cytidine => Uridine. Cytidine + H2O <=> Uridine + Ammonia (R01878, EC 3.5.4.5). Catalysed by cytidine deaminase: CDA.
Cytidine => CMP. dGTP + Cytidine <=> dGDP + CMP (R02091). Catalysed by uridine kinase: UCK1, UCK2, UCKL1.
Cytidine => CMP. dCTP + Cytidine <=> dCDP + CMP (R02371). Catalysed by uridine kinase: UCK1, UCK2, UCKL1.
Cytidine => CMP. dUTP + Cytidine <=> dUDP + CMP (R02372). Catalysed by uridine kinase: UCK1, UCK2, UCKL1.
CTP => CDP. CTP + H2O <=> CDP + Orthophosphate (R00569, EC 3.6.1.5). Catalysed by apyrase: 110205253, ENTPD8, ENTPD1, ENTPD3.
P1,P4-Bis(5'-uridyl) tetraphosphate => UTP. P1,P4-Bis(5'-uridyl) tetraphosphate + H2O <=> UTP + UMP (R00969, EC 3.6.1.17). Catalysed by bis(5'-nucleosidyl)-tetraphosphatase: NUDT2 (110194532).

## Compounds on the reference map, across all species
UDP; DNA; RNA; CMP; CTP; L-Glutamine; UTP; Urea; beta-Alanine; UMP; Uracil; CDP; 5-Phospho-alpha-D-ribose 1-diphosphate; Carbamoyl phosphate; Thymine; Thymidine; 3-Oxopropanoate; dCMP; Orotate; Uridine; (S)-Dihydroorotate; dTDP; dTMP; dUMP; Cytosine; Malonate; 5,6-Dihydrouracil; N-Carbamoyl-L-aspartate; dCTP; dTTP; dUTP; Cytidine; Deoxyuridine; 2-Deoxy-D-ribose 1-phosphate; dCDP; Barbiturate; Deoxycytidine; 3',5'-Cyclic CMP; 3-Hydroxypropanoate; Orotidine 5'-phosphate; Pseudouridine 5'-phosphate; (R)-3-Amino-2-methylpropanoate; dUDP; 3'-UMP; Carbamate; Pseudouridine; Methylmalonate; 2',3'-Cyclic CMP; 2',3'-Cyclic UMP; 5-Methylcytosine; 3-Ureidopropionate; 5-Hydroxymethyldeoxycytidylate; 5-Methylbarbiturate; 3'-CMP; P1,P4-Bis(5'-uridyl) tetraphosphate; 2'-Deoxy-5-hydroxymethylcytidine-5'-diphosphate; 2'-Deoxy-5-hydroxymethylcytidine-5'-triphosphate; 3-Oxo-3-ureidopropanoate; (Z)-3-Ureidoacrylate peracid; (Z)-3-Peroxyaminoacrylate; Aminoacrylate; Ureidoacrylate; 3-Oxo-3-ureidoisobutyrate; (R)-5,6-Dihydrothymine; (R)-3-Ureidoisobutyrate; 3',5'-Cyclic UMP

## Modules complete in this genome
Pyrimidine degradation, uracil => beta-alanine, thymine => 3-aminoisobutanoate (M00046)
Pyrimidine ribonucleotide biosynthesis, UMP => UDP/UTP,CDP/CTP (M00052)
Deoxyribonucleotide biosynthesis, ADP/GDP/CDP/UDP => dATP/dGTP/dCTP/dUTP (M00053)
Pyrimidine deoxyribonucleotide biosynthesis, UDP => dTTP (M00938)

## Related pathways
Pentose phosphate pathway; Arginine biosynthesis; Alanine, aspartate and glutamate metabolism; Valine, leucine and isoleucine degradation; beta-Alanine metabolism
